Organism: Populus trichocarpa
Source: MapMan bin assignment (PLAZA 5.0)

Genes assigned to this bin (1):
- LOC7475730 (U1 small nuclear ribonucleoprotein C)

MapMan bin: RNA processing > pre-mRNA splicing > U2-type-intron-specific major spliceosome > U1 small nuclear ribonucleoprotein particle (snRNP) > protein factor (U1C)
Identifier: 16.2.1.1.3
Parent bin: RNA processing > pre-mRNA splicing > U2-type-intron-specific major spliceosome > U1 small nuclear ribonucleoprotein particle (snRNP)
